Lipid IV(A) biosynthesis in Sphingobacterium alimentarium

Class: Glycolipid biosynthesis. Proteins placed by automatic annotation (unreviewed entries).

Sub-pathway: lipid IV(A) from (3R)-3-hydroxytetradecanoyl-[acyl-carrier-protein] and UDP-N-acetyl-alpha-D-glucosamine
Step 2 of 6: UDP-3-O-acyl-N-acetylglucosamine deacetylase (EC 3.5.1.108); 3-hydroxyacyl-[acyl-carrier-protein] dehydratase (EC 4.2.1.59). Genes: fabZ (EDC17_102053, A0A4R3VXI4)
  a UDP-3-O-[(3R)-3-hydroxyacyl]-N-acetyl-alpha-D-glucosamine + H2O = a UDP-3-O-[(3R)-3-hydroxyacyl]-alpha-D-glucosamine + acetate [RHEA:67816]
  a (3R)-hydroxyacyl-[ACP] = a (2E)-enoyl-[ACP] + H2O [RHEA:13097]
Step 6 of 6: tetraacyldisaccharide 4'-kinase (EC 2.7.1.130). Genes: lpxK (EDC17_10261, A0A4R3VWK0)
  a lipid A disaccharide + ATP = a lipid IVA + ADP + H(+) [RHEA:67840]
